Organism: Glycomyces artemisiae. Proteins placed by automatic annotation (unreviewed entries).

Sub-pathway: 2-dehydro-3-deoxy-D-gluconate from pectin
Step 1 of 5: pectinesterase (EC 3.1.1.11). Genes: B0I28_108109 (A0A2T0UFZ9)
  [(1->4)-alpha-D-galacturonosyl methyl ester](n) + n H2O = [(1->4)-alpha-D-galacturonosyl](n) + n methanol + n H(+) [RHEA:22380]

Pathway: pectin degradation (glycan metabolism) in Glycomyces artemisiae.
